Lactococcus lactis 1064-C11: enzymatic reactions outside pathways, EC 1.6

Source: Lactococcus_lactis_1064_C11_PGDB

Reactions:
- an electron-transfer quinone + NAD(P)H [in] + H+ [in] => an electron-transfer quinol + NAD(P)+ [in] (EC 1.6.5.2; NQOR-RXN)
   enzyme: Quinone oxidoreductase 2, encoded by qorB (PPHIGDPK_00732)
- H+ [out] + NADH [out] + a plastoquinone => NAD+ [out] + a plastoquinol (EC 1.6.5.2; RXN1YI0-16)
   enzyme: Quinone oxidoreductase 2, encoded by qorB (PPHIGDPK_00732)
- a plastoquinone + NAD(P)H + H+ <=> a plastoquinol + NAD(P)+ (EC 1.6.5.2; RXN-12303)
   enzyme: Quinone oxidoreductase 2, encoded by qorB (PPHIGDPK_00732)
- a quinone + NAD(P)H + H+ <=> a quinol + NAD(P)+ (EC 1.6.5.2; RXN0-7386)
   enzyme: Quinone oxidoreductase 2, encoded by qorB (PPHIGDPK_00732)
- NAD(P)H + phylloquinone + H+ => NAD(P)+ + phylloquinol (EC 1.6.5.2; RXN-19671)
   enzyme: Quinone oxidoreductase 2, encoded by qorB (PPHIGDPK_00732)
